alpha-Linolenic acid metabolism - Gilvimarinus japonicus
KEGG pathway gjp00592
Organism: Gilvimarinus japonicus (Prokaryotes > Bacteria > other Gammaproteobacteria > Gilvimarinus)
Projected from a reference pathway through KEGG orthologs, so not all of it need apply to this organism.
Only part of this genome's gene assignments is listed here.
Class: Metabolism > Lipid metabolism

Reactions
* 3-Oxo-OPC8-CoA => OPC6-CoA. OPC6-CoA + Acetyl-CoA <=> CoA + 3-Oxo-OPC8-CoA (R07891, EC 2.3.1.16). Catalysed by acetyl-CoA acyltransferase: fadA (R50076_18270).
* 3-Oxo-OPC6-CoA => OPC4-CoA. OPC4-CoA + Acetyl-CoA <=> CoA + 3-Oxo-OPC6-CoA (R07895, EC 2.3.1.16). Catalysed by acetyl-CoA acyltransferase: fadA.
* 3-Oxo-OPC4-CoA => (+)-7-Isojasmonic acid CoA. (+)-7-Isojasmonic acid CoA + Acetyl-CoA <=> CoA + 3-Oxo-OPC4-CoA (R07899, EC 2.3.1.16). Catalysed by acetyl-CoA acyltransferase: fadA.
